MapMan bin: Cellular respiration > pyruvate oxidation > mitochondrial pyruvate dehydrogenase complex > component E2
Species: Zoysia japonica ssp. nagirizaki
Database: MapMan bin assignment (PLAZA 5.0)
Identifier: 2.2.1.2
Parent bin: Cellular respiration > pyruvate oxidation > mitochondrial pyruvate dehydrogenase complex

Genes assigned to this bin (4):
- Zjn_sc00013.1.g07700.1.sm.mkhc
- Zjn_sc00141.1.g00980.1.sm.mkhc
- Zjn_sc00155.1.g00320.1.sm.mkhc
- Zjn_sc00152.1.g00140.1.sm.mkhc
